# Valine, leucine and isoleucine degradation - Streptomyces xiamenensis
KEGG pathway sxi00280
Organism: Streptomyces xiamenensis (Prokaryotes > Bacteria > Actinomycetota > Streptomyces)
Genes are placed on KEGG's reference pathway by orthology. The organism may not use every step.
Class: Metabolism > Amino acid metabolism

[Leucine degradation, leucine => acetoacetate + acetyl-CoA (module M00036, partly present)]
1) L-Leucine <=> 4-Methyl-2-oxopentanoate. L-Leucine + 2-Oxoglutarate <=> 4-Methyl-2-oxopentanoate + L-Glutamate (R01090, EC 2.6.1.42). Catalysed by branched-chain amino acid aminotransferase: SXIM_43430, SXIM_03920.
2) 4-Methyl-2-oxopentanoate + Enzyme N6-(lipoyl)lysine => [Dihydrolipoyllysine-residue (2-methylpropanoyl)transferase] S-(3-methylbutanoyl)dihydrolipoyllysine. 4-Methyl-2-oxopentanoate + Thiamin diphosphate <=> 3-Methyl-1-hydroxybutyl-ThPP + CO2 (R07601, EC 1.2.4.4). Catalysed by 2-oxoisovalerate dehydrogenase E1 component subunit alpha: SXIM_27750, SXIM_27600; 2-oxoisovalerate dehydrogenase E1 component subunit beta: SXIM_27610, SXIM_27740. Then: 3-Methyl-1-hydroxybutyl-ThPP + Enzyme N6-(lipoyl)lysine <=> [Dihydrolipoyllysine-residue (2-methylpropanoyl)transferase] S-(3-methylbutanoyl)dihydrolipoyllysine + Thiamin diphosphate (R07602, EC 1.2.4.4). Catalysed by 2-oxoisovalerate dehydrogenase E1 component subunit alpha: SXIM_27750, SXIM_27600; 2-oxoisovalerate dehydrogenase E1 component subunit beta: SXIM_27610, SXIM_27740.
3) [Dihydrolipoyllysine-residue (2-methylpropanoyl)transferase] S-(3-methylbutanoyl)dihydrolipoyllysine => 3-Methylbutanoyl-CoA + Enzyme N6-(dihydrolipoyl)lysine. 3-Methylbutanoyl-CoA + Enzyme N6-(dihydrolipoyl)lysine <=> CoA + [Dihydrolipoyllysine-residue (2-methylpropanoyl)transferase] S-(3-methylbutanoyl)dihydrolipoyllysine (R04097, EC 2.3.1.168). Catalysed by 2-oxoisovalerate dehydrogenase E2 component (dihydrolipoyl transacylase): SXIM_27620, SXIM_27730.
4) Enzyme N6-(dihydrolipoyl)lysine => Enzyme N6-(lipoyl)lysine. Enzyme N6-(dihydrolipoyl)lysine + NAD+ <=> Enzyme N6-(lipoyl)lysine + NADH + H+ (R07618, EC 1.8.1.4). Catalysed by dihydrolipoyl dehydrogenase: SXIM_23270, SXIM_11060.
5) From the product of step 3: 3-Methylbutanoyl-CoA => 3-Methylcrotonyl-CoA. Reaction R04095. No gene is listed for this step.
6) 3-Methylcrotonyl-CoA => 3-Methylglutaconyl-CoA. ATP + 3-Methylcrotonyl-CoA + HCO3- <=> ADP + Orthophosphate + 3-Methylglutaconyl-CoA (R04138, EC 6.4.1.4). Catalysed by 3-methylcrotonyl-CoA carboxylase alpha subunit: SXIM_37920; 3-methylcrotonyl-CoA carboxylase beta subunit: SXIM_37910.
7) 3-Methylglutaconyl-CoA <=> (S)-3-Hydroxy-3-methylglutaryl-CoA. Reaction R02085. No gene is listed for this step.
8) (S)-3-Hydroxy-3-methylglutaryl-CoA => Acetoacetate. (S)-3-Hydroxy-3-methylglutaryl-CoA <=> Acetyl-CoA + Acetoacetate (R01360, EC 4.1.3.4). Catalysed by hydroxymethylglutaryl-CoA lyase: SXIM_37930.

[Propanoyl-CoA metabolism, propanoyl-CoA => succinyl-CoA (module M00741, partly present)]
1) Propanoyl-CoA => (S)-Methylmalonyl-CoA. ATP + Propanoyl-CoA + HCO3- <=> ADP + Orthophosphate + (S)-Methylmalonyl-CoA (R01859, EC 6.4.1.3). Catalysed by acetyl-CoA/propionyl-CoA/long-chain acyl-CoA carboxylase, biotin carboxylase, biotin carboxyl carrier protein: SXIM_35230; propionyl-CoA/long-chain acyl-CoA carboxylase carboxyl transferase subunit: SXIM_35300; acyl-CoA carboxylase epsilon subunit: SXIM_35290.
2) (S)-Methylmalonyl-CoA <=> (R)-Methylmalonyl-CoA. (R)-Methylmalonyl-CoA <=> (S)-Methylmalonyl-CoA (R02765, EC 5.1.99.1). Catalysed by methylmalonyl-CoA/ethylmalonyl-CoA epimerase: SXIM_41840.
3) (R)-Methylmalonyl-CoA <=> Succinyl-CoA (R00833, EC 5.4.99.2). Catalysed by methylmalonyl-CoA mutase, N-terminal domain: SXIM_34520.

[Further reactions]
3-Methyl-2-oxobutanoic acid + Thiamin diphosphate => 2-Methyl-1-hydroxypropyl-ThPP. 3-Methyl-2-oxobutanoic acid + Thiamin diphosphate <=> 2-Methyl-1-hydroxypropyl-ThPP + CO2 (R07599, EC 1.2.4.4). Catalysed by 2-oxoisovalerate dehydrogenase E1 component subunit alpha: SXIM_27750, SXIM_27600; 2-oxoisovalerate dehydrogenase E1 component subunit beta: SXIM_27610, SXIM_27740.
2-Methyl-1-hydroxypropyl-ThPP + Enzyme N6-(lipoyl)lysine <=> [Dihydrolipoyllysine-residue (2-methylpropanoyl)transferase] S-(2-methylpropanoyl)dihydrolipoyllysine + Thiamin diphosphate (R07600, EC 1.2.4.4). Catalysed by 2-oxoisovalerate dehydrogenase E1 component subunit alpha: SXIM_27750, SXIM_27600; 2-oxoisovalerate dehydrogenase E1 component subunit beta: SXIM_27610, SXIM_27740.
(S)-3-Methyl-2-oxopentanoic acid + Thiamin diphosphate => 2-Methyl-1-hydroxybutyl-ThPP. (S)-3-Methyl-2-oxopentanoic acid + Thiamin diphosphate <=> 2-Methyl-1-hydroxybutyl-ThPP + CO2 (R07603, EC 1.2.4.4). Catalysed by 2-oxoisovalerate dehydrogenase E1 component subunit alpha: SXIM_27750, SXIM_27600; 2-oxoisovalerate dehydrogenase E1 component subunit beta: SXIM_27610, SXIM_27740.
Enzyme N6-(lipoyl)lysine + 2-Methyl-1-hydroxybutyl-ThPP => [Dihydrolipoyllysine-residue (2-methylpropanoyl)transferase] S-(2-methylbutanoyl)dihydrolipoyllysine + Thiamin diphosphate. 2-Methyl-1-hydroxybutyl-ThPP + Enzyme N6-(lipoyl)lysine <=> [Dihydrolipoyllysine-residue (2-methylpropanoyl)transferase] S-(2-methylbutanoyl)dihydrolipoyllysine + Thiamin diphosphate (R07604, EC 1.2.4.4). Catalysed by 2-oxoisovalerate dehydrogenase E1 component subunit alpha: SXIM_27750, SXIM_27600; 2-oxoisovalerate dehydrogenase E1 component subunit beta: SXIM_27610, SXIM_27740.
[Dihydrolipoyllysine-residue (2-methylpropanoyl)transferase] S-(2-methylbutanoyl)dihydrolipoyllysine => (S)-2-Methylbutanoyl-CoA + Enzyme N6-(dihydrolipoyl)lysine. (S)-2-Methylbutanoyl-CoA + Enzyme N6-(dihydrolipoyl)lysine <=> CoA + [Dihydrolipoyllysine-residue (2-methylpropanoyl)transferase] S-(2-methylbutanoyl)dihydrolipoyllysine (R03174, EC 2.3.1.168). Catalysed by 2-oxoisovalerate dehydrogenase E2 component (dihydrolipoyl transacylase): SXIM_27620, SXIM_27730.
(S)-2-Methylbutanoyl-CoA => 2-Methylbut-2-enoyl-CoA. (S)-2-Methylbutanoyl-CoA + Acceptor <=> 2-Methylbut-2-enoyl-CoA + Reduced acceptor (R03172, EC 1.3.8.5). Catalysed by short-chain 2-methylacyl-CoA dehydrogenase: SXIM_37940.
2-Methylbut-2-enoyl-CoA => (2S,3S)-3-Hydroxy-2-methylbutanoyl-CoA. (2S,3S)-3-Hydroxy-2-methylbutanoyl-CoA <=> 2-Methylbut-2-enoyl-CoA + H2O (R04204, EC 4.2.1.17). Catalysed by enoyl-CoA hydratase: SXIM_42670.
2-Methylacetoacetyl-CoA => Propanoyl-CoA + Acetyl-CoA. Propanoyl-CoA + Acetyl-CoA <=> CoA + 2-Methylacetoacetyl-CoA (R00927, EC 2.3.1.16). Catalysed by acetyl-CoA acyltransferase: SXIM_46510.
Acetyl-CoA <=> Acetoacetyl-CoA. 2 Acetyl-CoA <=> CoA + Acetoacetyl-CoA (R00238, EC 2.3.1.16, 2.3.1.9). Catalysed by acetyl-CoA C-acetyltransferase: SXIM_41850, SXIM_18670; acetyl-CoA acyltransferase: SXIM_46510.
[Dihydrolipoyllysine-residue (2-methylpropanoyl)transferase] S-(2-methylpropanoyl)dihydrolipoyllysine => 2-Methylpropanoyl-CoA + Enzyme N6-(dihydrolipoyl)lysine. 2-Methylpropanoyl-CoA + Enzyme N6-(dihydrolipoyl)lysine <=> CoA + [Dihydrolipoyllysine-residue (2-methylpropanoyl)transferase] S-(2-methylpropanoyl)dihydrolipoyllysine (R02662, EC 2.3.1.168). Catalysed by 2-oxoisovalerate dehydrogenase E2 component (dihydrolipoyl transacylase): SXIM_27620, SXIM_27730.
2-Methylpropanoyl-CoA => 2-Methylprop-2-enoyl-CoA. 2-Methylpropanoyl-CoA + Acceptor <=> 2-Methylprop-2-enoyl-CoA + Reduced acceptor (R02661, EC 1.3.8.5). Catalysed by short-chain 2-methylacyl-CoA dehydrogenase: SXIM_37940.
2-Methylprop-2-enoyl-CoA => (S)-3-Hydroxyisobutyryl-CoA. 2-Methylprop-2-enoyl-CoA + H2O <=> (S)-3-Hydroxyisobutyryl-CoA (R04224, EC 4.2.1.17). Catalysed by enoyl-CoA hydratase: SXIM_42670.
(S)-3-Hydroxyisobutyrate <=> (S)-Methylmalonate semialdehyde. (S)-3-Hydroxyisobutyrate + NAD+ <=> (S)-Methylmalonate semialdehyde + NADH + H+ (R05066, EC 1.1.1.31). Catalysed by 3-hydroxyisobutyrate dehydrogenase: SXIM_13380.
(S)-Methylmalonate semialdehyde => Methylmalonate. (S)-Methylmalonate semialdehyde + NAD+ + H2O <=> Methylmalonate + NADH + H+ (R03869, EC 1.2.1.3). Catalysed by aldehyde dehydrogenase (NAD+): SXIM_35010, SXIM_01930.
Methylmalonate => (R)-Methylmalonyl-CoA. Methylmalonate + CoA + ATP <=> (R)-Methylmalonyl-CoA + AMP + Diphosphate (R03383, EC 6.2.1.-). Catalysed by malonyl-CoA/methylmalonyl-CoA synthetase: SXIM_29310.
3-Methylcrotonyl-CoA <=> 3-Hydroxyisovaleryl-CoA. 3-Hydroxyisovaleryl-CoA <=> 3-Methylcrotonyl-CoA + H2O (R04137, EC 4.2.1.17). Catalysed by enoyl-CoA hydratase: SXIM_42670.
Acetoacetate => Acetoacetyl-CoA. ATP + Acetoacetate + CoA <=> AMP + Diphosphate + Acetoacetyl-CoA (R01357, EC 6.2.1.16). Catalysed by acetoacetyl-CoA synthetase: SXIM_03040.
L-Valine <=> 3-Methyl-2-oxobutanoic acid. L-Valine + 2-Oxoglutarate <=> 3-Methyl-2-oxobutanoic acid + L-Glutamate (R01214, EC 2.6.1.42). Catalysed by branched-chain amino acid aminotransferase: SXIM_43430, SXIM_03920.
L-Valine <=> 3-Methyl-2-oxobutanoic acid. L-Valine + H2O + NAD+ <=> 3-Methyl-2-oxobutanoic acid + Ammonia + NADH + H+ (R01434, EC 1.4.1.23). Catalysed by valine dehydrogenase (NAD+): SXIM_29470.
2-Methyl-3-oxopropanoate => Propanoyl-CoA. 2-Methyl-3-oxopropanoate + CoA + NAD+ <=> Propanoyl-CoA + CO2 + NADH + H+ (R00922, EC 1.2.1.27). Catalysed by malonate-semialdehyde dehydrogenase (acetylating) / methylmalonate-semialdehyde dehydrogenase: SXIM_17370.
L-Isoleucine <=> (S)-3-Methyl-2-oxopentanoic acid. L-Isoleucine + 2-Oxoglutarate <=> (S)-3-Methyl-2-oxopentanoic acid + L-Glutamate (R02199, EC 2.6.1.42). Catalysed by branched-chain amino acid aminotransferase: SXIM_43430, SXIM_03920.
L-3-Aminoisobutanoate <=> (S)-Methylmalonate semialdehyde. L-3-Aminoisobutanoate + 2-Oxoglutarate <=> (S)-Methylmalonate semialdehyde + L-Glutamate (R04188, EC 2.6.1.22). Catalysed by 4-aminobutyrate aminotransferase / (S)-3-amino-2-methylpropionate transaminase / 5-aminovalerate transaminase: SXIM_44410.
